A KEGG organism pathway
Organism: Serratia entomophila (Prokaryotes > Bacteria > Enterobacteria > Serratia)
The steps and any description are KEGG's general ones. This genome's genes are matched to them by orthology.
Only part of this genome's gene assignments is listed here.

Reaction sequence 1 (genes listed for only part of it):
1. Catechol => cis,cis-Muconate. Catechol + Oxygen <=> cis,cis-Muconate (R00817, EC 1.13.11.1). Catalysed by catechol 1,2-dioxygenase: catA (KHA73_15000).
2. cis,cis-Muconate <=> (S)-5-Oxo-2,5-dihydrofuran-2-acetate. Reaction R06989.
3. (S)-5-Oxo-2,5-dihydrofuran-2-acetate <=> 2-Oxo-2,3-dihydrofuran-5-acetate (R06990, EC 5.3.3.4). Catalysed by muconolactone D-isomerase: catC (KHA73_14995).
4. 2-Oxo-2,3-dihydrofuran-5-acetate => 3-Oxoadipate. 2-Oxo-2,3-dihydrofuran-5-acetate + H2O <=> 3-Oxoadipate (R02991, EC 3.1.1.24). Catalysed by 3-oxoadipate enol-lactonase: pcaD (KHA73_14985).

Further reactions:
- Cyclohexane-1-carboxylate => trans-4-Hydroxycyclohexanecarboxylate. Cyclohexane-1-carboxylate + 2 Reduced ferredoxin + Oxygen + 2 H+ <=> trans-4-Hydroxycyclohexanecarboxylate + 2 Oxidized ferredoxin + H2O (R13327, EC 1.14.15.40). Catalysed by ferredoxin, 2Fe-2S: fdx (KHA73_18175).
- 3-Oxoadipate => 3-Oxoadipyl-CoA. Succinyl-CoA + 3-Oxoadipate <=> Succinate + 3-Oxoadipyl-CoA (R02990, EC 2.8.3.6). Catalysed by 3-oxoadipate CoA-transferase, beta subunit: KHA73_14975.
- 3-Oxoadipyl-CoA => Succinyl-CoA + Acetyl-CoA. Succinyl-CoA + Acetyl-CoA <=> CoA + 3-Oxoadipyl-CoA (R00829, EC 2.3.1.16, 2.3.1.174). Catalysed by acetyl-CoA acyltransferase: fadI (KHA73_17020), fadA (KHA73_22055); 3-oxoadipyl-CoA thiolase: pcaF (KHA73_14980).
- 2-Carboxy-2,5-dihydro-5-oxofuran-2-acetate <=> 2-Oxo-2,3-dihydrofuran-5-acetate. 2-Carboxy-2,5-dihydro-5-oxofuran-2-acetate <=> 2-Oxo-2,3-dihydrofuran-5-acetate + CO2 (R03470, EC 4.1.1.44). Catalysed by 4-carboxymuconolactone decarboxylase: KHA73_07540.
- 3-Hydroxypimeloyl-CoA => 3-Oxopimeloyl-CoA. 3-Hydroxypimeloyl-CoA + NAD+ <=> 3-Oxopimeloyl-CoA + NADH + H+ (R05305, EC 1.1.1.35). Catalysed by 3-hydroxyacyl-CoA dehydrogenase / enoyl-CoA hydratase / 3-hydroxybutyryl-CoA epimerase: fadJ (KHA73_17015); 3-hydroxyacyl-CoA dehydrogenase / enoyl-CoA hydratase / 3-hydroxybutyryl-CoA epimerase / enoyl-CoA isomerase: fadB (KHA73_22050).
- 3-Oxopimeloyl-CoA => Glutaryl-CoA. 3-Oxopimeloyl-CoA + CoA <=> Glutaryl-CoA + Acetyl-CoA (R05586, EC 2.3.1.16). Catalysed by acetyl-CoA acyltransferase: fadI, fadA.
- Crotonoyl-CoA => (S)-3-Hydroxybutanoyl-CoA. (S)-3-Hydroxybutanoyl-CoA <=> Crotonoyl-CoA + H2O (R03026, EC 4.2.1.17). Catalysed by enoyl-CoA hydratase: KHA73_15170; 3-hydroxyacyl-CoA dehydrogenase / enoyl-CoA hydratase / 3-hydroxybutyryl-CoA epimerase: fadJ; 3-hydroxyacyl-CoA dehydrogenase / enoyl-CoA hydratase / 3-hydroxybutyryl-CoA epimerase / enoyl-CoA isomerase: fadB.
- Acetoacetyl-CoA => Acetyl-CoA. 2 Acetyl-CoA <=> CoA + Acetoacetyl-CoA (R00238, EC 2.3.1.16, 2.3.1.9). Catalysed by acetyl-CoA C-acetyltransferase: KHA73_02390; acetyl-CoA acyltransferase: fadI, fadA.
- (1E)-4-Oxobut-1-ene-1,2,4-tricarboxylate => 4-Carboxy-4-hydroxy-2-oxoadipate. 4-Carboxy-4-hydroxy-2-oxoadipate <=> (1E)-4-Oxobut-1-ene-1,2,4-tricarboxylate + H2O (R04478, EC 4.2.1.83). Catalysed by 4-oxalomesaconate hydratase: galB (KHA73_10610).
- Benzoate => (1R,6S)-1,6-Dihydroxycyclohexa-2,4-diene-1-carboxylate. Benzoate + NADH + H+ + Oxygen <=> (1R,6S)-1,6-Dihydroxycyclohexa-2,4-diene-1-carboxylate + NAD+ (R05621, EC 1.14.12.10). Catalysed by benzoate/toluate 1,2-dioxygenase subunit beta: benB (KHA73_15010); benzoate/toluate 1,2-dioxygenase reductase component: KHA73_15015.
- Benzoate => (1R,6S)-1,6-Dihydroxycyclohexa-2,4-diene-1-carboxylate. Benzoate + NADPH + H+ + Oxygen <=> (1R,6S)-1,6-Dihydroxycyclohexa-2,4-diene-1-carboxylate + NADP+ (R05622, EC 1.14.12.10). Catalysed by benzoate/toluate 1,2-dioxygenase subunit beta: benB; benzoate/toluate 1,2-dioxygenase reductase component: KHA73_15015.

Name of this pathway: Benzoate degradation - Serratia entomophila
KEGG pathway senp00362
Class: Metabolism > Xenobiotics biodegradation and metabolism

Modules complete in this genome:
- Benzoate degradation, benzoate => catechol / methylbenzoate => methylcatechol (M00551)
- Catechol ortho-cleavage, catechol => 3-oxoadipate (M00568)
